MapMan bin: Amino acid metabolism > biosynthesis > aspartate family > aspartate-derived amino acids > lysine > diaminopimelate epimerase
Species: Sorghum bicolor
Database: MapMan bin assignment (PLAZA 5.0)
Identifier: 4.1.2.2.3.4
Parent bin: Amino acid metabolism > biosynthesis > aspartate family > aspartate-derived amino acids > lysine

Genes assigned to this bin (2):
- LOC110429778 (diaminopimelate epimerase, chloroplastic-like)
- LOC8068862 (diaminopimelate epimerase, chloroplastic)
